Organism: Erigeron canadensis
Source: MapMan bin assignment (PLAZA 5.0)

Genes assigned to this bin (1):
- ECA248G0237

MapMan bin: DNA damage response > mismatch repair (MMR) > MLH1-PMS1 heterodimer > component PMS1
Identifier: 14.7.2.2
Parent bin: DNA damage response > mismatch repair (MMR) > MLH1-PMS1 heterodimer
